3',5'-cyclic di-GMP biosynthesis in Geopseudomonas guangdongensis

Class: Purine metabolism. Proteins placed by automatic annotation (unreviewed entries).

Member: diguanylate cyclase (EC 2.7.7.65). Genes: SAMN05216580_1098 (A0A1H2F966)
  2 GTP = 3',3'-c-di-GMP + 2 diphosphate [RHEA:24898]
